Pseudomonas amygdali pv. aesculi JBJ5
=====================================

Carbohydrate-active enzymes of this genome, by CAZy family (locus or protein name [GenBank protein]).
Taxonomy ID: 251722
Lineage: cellular organisms; Bacteria; Pseudomonadati; Pseudomonadota; Gammaproteobacteria; Pseudomonadales; Pseudomonadaceae; Pseudomonas; Pseudomonas syringae group; Pseudomonas syringae group genomosp. 2; Pseudomonas amygdali
Glycoside Hydrolases (GH) in 50 proteins; GlycosylTransferases (GT) in 46 proteins; Polysaccharide Lyases (PL) in 7 proteins; Carbohydrate Esterases (CE) in 2 proteins; Auxiliary Activitys (AA) in 1 proteins; Carbohydrate-Binding Modules (CBM) in 8 proteins

GH1 (1): MDO45_12160 [UNO28059.1]
GH3 (3): MDO45_12870 (NagZ) [UNO28393.1]; MDO45_19855 (BglX) [UNO24630.1]; MDO45_10075 [UNO27689.1]
GH5 (1): MDO45_04335 [UNO26705.1]
GH8 (1): MDO45_05965 (BcsZ) [UNO26978.1]
GH10 (1): MDO45_24855 [UNO25514.1]
GH13 (4): MDO45_14860 (TreS) [UNO23771.1]; MDO45_14865 [UNO23772.1]; MDO45_10275 [UNO27727.1]; MDO45_10515 (TreS) [UNO27768.1]
GH15 (2): MDO45_14265 [UNO23667.1]; MDO45_10320 [UNO27736.1]
GH17+GT2 (1): MDO45_19160 [UNO28485.1]
GH18+CBM12 (1): MDO45_03500 (fragment) [UNO26560.1]
GH19 (1): MDO45_04420 [UNO26721.1]
GH23 (4): MDO45_19475 (MltF) [UNO28491.1]; MDO45_12935 [UNO28191.1]; MDO45_22045 [UNO25024.1]; MDO45_08840 [UNO27477.1]
GH23+CBM50+CBM50+CBM50 (1): MDO45_07315 [UNO27205.1]
GH24 (1): MDO45_17985 [UNO24315.1]
GH28 (3): MDO45_16255 [UNO28441.1]; MDO45_29260 [UNO28991.1]; MDO45_06430 [UNO27053.1]
GH32 (1): MDO45_26735 [UNO25825.1]
GH33 (2): MDO45_15930 [UNO23963.1]; MDO45_15995 [UNO23973.1]
GH39 (1): MDO45_12995 [UNO28202.1]
GH68 (2): MDO45_18530 [UNO24400.1]; MDO45_09050 [UNO27515.1]
GH73 (1): MDO45_15725 (FlgJ) [UNO23926.1]
GH77 (1): MDO45_10280 (MalQ) [UNO27728.1]
GH102 (1): MDO45_05945 [UNO26975.1]
GH103 (2): MDO45_24190 (MltB) [UNO25393.1]; MDO45_24155 [UNO25386.1]
GH128 (1): MDO45_10085 [UNO27690.1]
GH186 (3): MDO45_26560 [UNO25796.1]; MDO45_01500 [UNO26189.1]; MDO45_08195 [UNO27364.1]
GHnc (7): MDO45_18550 [UNO24404.1]; MDO45_28280 [UNO28746.1]; MDO45_28650 [UNO28823.1]; MDO45_26865 [UNO25848.1]; MDO45_05000 [UNO26817.1]; MDO45_07015 (MltG) [UNO27156.1]; MDO45_24185 [UNO25392.1]
GT2 (10): MDO45_15705 [UNO23922.1]; MDO45_12265 (ArnC) [UNO28073.1]; MDO45_22295 [UNO28527.1]; MDO45_13285 [UNO28249.1]; MDO45_22760 (Alg8) [UNO28537.1]; MDO45_13265 [UNO28245.1]; MDO45_09225 [UNO27548.1]; MDO45_01505 (MdoH) [UNO26190.1]; MDO45_01830 [UNO26250.1]; MDO45_26690 [UNO25816.1]
GT2+GT2 (1): MDO45_15710 [UNO23923.1]
GT2+GT2+GTnc (1): MDO45_15845 [UNO23949.1]
GT4 (11): MDO45_12990 [UNO28201.1]; MDO45_13300 [UNO28252.1]; MDO45_13005 [UNO28204.1]; MDO45_13000 [UNO28203.1]; MDO45_13295 [UNO28251.1]; MDO45_13290 [UNO28250.1]; MDO45_23505 [UNO25276.1]; MDO45_23030 [UNO25192.1]; MDO45_23610 [UNO25293.1]; MDO45_02275 [UNO26335.1]; MDO45_02325 [UNO26343.1]
GT4+GT4 (1): MDO45_23580 [UNO25287.1]
GT5 (1): MDO45_10290 (GlgA) [UNO27730.1]
GT9 (2): MDO45_02270 (WaaC) [UNO26334.1]; MDO45_02265 (WaaF) [UNO26333.1]
GT19 (1): MDO45_19030 (LpxB) [UNO24486.1]
GT28 (1): MDO45_20405 (MurG) [UNO24728.1]
GT30 (1): MDO45_02390 (WaaA) [UNO26355.1]
GT35 (1): MDO45_01485 [UNO26186.1]
GT51 (4): MDO45_24310 (PbpC) [UNO25415.1]; MDO45_01660 [UNO26219.1]; MDO45_05690 (MrcB) [UNO26934.1]; MDO45_03660 (MtgA) [UNO26590.1]
GT104 (1): MDO45_17030 (EarP) [UNO24143.1]
GT119 (2): MDO45_20410 (FtsW) [UNO28508.1]; MDO45_24195 (RodA) [UNO28560.1]
GT138 (1): MDO45_29370 [UNO28980.1]
GTnc (5): MDO45_15115 [UNO23820.1]; MDO45_22935 [UNO25175.1]; MDO45_10245 [UNO27721.1]; MDO45_03320 [UNO26529.1]; MDO45_02340 [UNO26346.1]
PL1 (2): MDO45_19815 [UNO24623.1]; MDO45_21105 [UNO24851.1]
PL5 (1): MDO45_22790 [UNO25149.1]
PL7 (2): MDO45_11560 [UNO27953.1]; MDO45_02205 [UNO26322.1]
PL8 (1): MDO45_17555 [UNO24238.1]
PL9 (1): MDO45_05765 [UNO26944.1]
CE4 (1): MDO45_07610 (PuuE) [UNO27258.1]
CE11 (1): MDO45_20375 (LpxC) [UNO24722.1]
AA10 (1): MDO45_10385 [UNO28366.1]
CBM48+GH13 (3): MDO45_14855 (GlgB) [UNO23770.1]; MDO45_10265 (GlgX) [UNO27725.1]; MDO45_10285 (TreZ) [UNO27729.1]
CBM50 (3): MDO45_27165 [UNO25897.1]; MDO45_18945 [UNO24471.1]; MDO45_02535 [UNO26381.1]